S-adenosylmethioninamine biosynthesis in Sphaerosporella brunnea

Class: Amine and polyamine biosynthesis. Proteins placed by automatic annotation (unreviewed entries).

Other members. Genes: FN846DRAFT_542279 (A0A5J5F2H5)
